A KEGG organism pathway
Organism: Dokdonia sp. 4H-3-7-5 (Prokaryotes > Bacteria > Bacteroidota > Dokdonia)
Projected from a reference pathway through KEGG orthologs, so not all of it need apply to this organism.

## Reactions
  Benzonitrile => Benzoate. Benzonitrile + 2 H2O <=> Benzoate + Ammonia (R05591, EC 3.5.5.1). Catalysed by nitrilase: Krodi_1527.
  Benzamide => Benzoate. Benzamide + H2O <=> Benzoate + Ammonia (R05590, EC 3.5.1.4). Catalysed by amidase: Krodi_1933.

This pathway is Aminobenzoate degradation - Dokdonia sp. 4H-3-7-5.
KEGG pathway kdi00627
Class: Metabolism > Xenobiotics biodegradation and metabolism
